Organism: Lotus japonicus
Source: MapMan bin assignment (MapMan store resource 543)

Genes assigned to this bin (1):
- lotjagi2g1v0423900

MapMan bin: Protein biosynthesis > ribosome biogenesis > rRNA biosynthesis > rRNA processing factor (RRP1)
Identifier: 17.1.1.5
Parent bin: Protein biosynthesis > ribosome biogenesis > rRNA biosynthesis
